CMP-3-deoxy-D-manno-octulosonate biosynthesis in Phytopseudomonas straminea

Class: Nucleotide-sugar biosynthesis. Proteins placed by automatic annotation (unreviewed entries).

Sub-pathway: CMP-3-deoxy-D-manno-octulosonate from 3-deoxy-D-manno-octulosonate and CTP
Step 1 of 1: 3-deoxy-manno-octulosonate cytidylyltransferase (EC 2.7.7.38). Genes: kdsB (SAMN05216372_102299, A0A1I1T4U3)
  3-deoxy-alpha-D-manno-oct-2-ulosonate + CTP = CMP-3-deoxy-beta-D-manno-octulosonate + diphosphate [RHEA:23448]
